MapMan bin: Cytoskeleton organisation > microfilament network > myosin microfilament-based motor protein activities
Species: Physcomitrium patens
Database: MapMan bin assignment (PLAZA 5.0)
Identifier: 20.2.4
Parent bin: Cytoskeleton organisation > microfilament network
Child terms with annotated genes: Cytoskeleton organisation > microfilament network > myosin microfilament-based motor protein activities > class XI myosin (2); Cytoskeleton organisation > microfilament network > myosin microfilament-based motor protein activities > class VIII myosin (5); Cytoskeleton organisation > microfilament network > myosin microfilament-based motor protein activities > myosin adaptor protein (MadA) (1)

Cytoskeleton organisation > microfilament network > myosin microfilament-based motor protein activities > class XI myosin (2):
LOC112286931, LOC112292677

Cytoskeleton organisation > microfilament network > myosin microfilament-based motor protein activities > class VIII myosin (5):
- LOC112295559 (myosin-3)
- LOC112274411 (myosin-1)
- LOC112286549 (myosin-1)
- LOC112295975 (myosin-1)
- LOC112292802 (myosin-1)

Cytoskeleton organisation > microfilament network > myosin microfilament-based motor protein activities > myosin adaptor protein (MadA) (1):
- LOC112284694 (uncharacterized LOC112284694)
